EMBL GEMs Poseidonocella sedimentorum KMM 9023 NRIC 0796 JCM 17311 KCTC 23692: Exchange and demand reactions
Organism: Poseidonocella sedimentorum KMM 9023 NRIC 0796 JCM 17311 KCTC 23692
135 reactions.

Boundary reactions, extracellular space, both ways: D-Glucose; H2O; 2',3'-Cyclic AMP; 2',3'-Cyclic CMP; 2',3'-Cyclic GMP; 2',3'-Cyclic UMP; H+; 2-Phosphoglycolate; 3,4-Dihydroxy-trans-cinnamate; L-Leucine; 3'-AMP; 3'-cmp; 3'-GMP; 3-Methylbutanoic acid; 3'-UMP; 4-Hydroxybenzaldehyde; L-Alanine; Chloride; L-alanine-D-glutamate-meso-2,6-diaminoheptanedioate-D-alanine; Dextrin; Acetoacetate; Acetaldehyde; Acetate; Choline; Phosphate; Ammonium; Agmatine; L-Cysteine; D-Alanine; Glycine; L-Threonine; Maltose; N-Acetyl-D-glucosamine(anhydrous)N-Acetylmuramic acid; D Arabinose; Fe3+; L-Lysine; L-Aspartate; Arsenite; Arsenate; Potassium; L-Proline; Methanol; Butanesulfonate; Butyrate (n-C4:0); Benzoate; Calcium; Choline sulfate; Magnesium; Mn2+; Co2+; Zinc; Succinate; Formate; CO2; Coenzyme A; Cu2+; Cyanate; O2; D-Serine; 1-deoxy-D-xylulose; Ethanolamine; Ethanesulfonate; Ethanol; H2; Fe2+; Enterochelin; Ferulate; Formamide; D-Fructose; D-Galactonate; D Galactarate; D-Galactarate; D-Glucuronate; Glycerol 3-phosphate; Glycine betaine; Glycolate; Glycerol; Guanosine; Guanine; Hydrogen sulfide; Hexanesulfonate; 4-Hydroxyphenylacetate; Hypoxanthine; Taurine; L-Isoleucine; Indole; Myo-Inositol; Isethionic acid; KDO(2)-lipid IV(A); Lactose; L-Lactate; Maltoheptaose; D-Mannose 1-phosphate; Melibiose; L-Methionine; Molybdate; Undecaprenyl diphosphate; Methanesulfonate; NMN; Nitrite; N Ribosylnicotinamide C11H15N2O5; Nitrate; Undecaprenyl diphosphate galactose-rhamnose-mannose-abequose-acetyl; Phthiocerol dimycocerosate A (Mtb); Propionate (n-C3:0); L-Prolinylglycine; Putrescine; Pyridoxine; Pyruvate; Sulfate; L-Valine; Raffinose; Spermidine; D-Ribose; L-Rhamnose; Salmochelin-S2-Fe-III; Salmochelin-S4-Fe-III; Salmochelin-S4; Salmochelin-SX; D-Sorbitol; Sulfur; Sucrose; Sulfoacetate; Thiamin; Toluene; Trehalose; Thiosulfate; Undecaprenyl phosphate; D-Xylose.

Boundary reactions, cytosol, leaves the system: P-Cresol; 5'-deoxyribose; Bis-molybdopterin guanine dinucleotide; Heme O; Lipoate (protein bound); Siroheme.